Organism: Tissierella Yu-01, genome GCF_029537395.1 (Tissierellia); 3 of 4 orthologous groups of one pathway present.

- SerA, Phosphoglycerate dehydrogenase (COG0111; EC 1.1.1.95): P3962_RS10060 (WP_277719309.1, 318 aa), P3962_RS12490 (WP_277719781.1, 319 aa)
  (2R)-3-phosphoglycerate + NAD(+) = 3-phosphooxypyruvate + NADH + H(+)
- SerB, Phosphoserine phosphatase (COG0560; EC 3.1.3.3): P3962_RS06780 (WP_277721538.1, 241 aa)
  (1) O-phospho-L-serine + H2O = L-serine + phosphate. (2) O-phospho-D-serine + H2O = D-serine + phosphate
- GlyA, Glycine/serine hydroxymethyltransferase (COG0112; EC 2.1.2.1): P3962_RS04550 (WP_277721129.1, 410 aa), P3962_RS05430 (WP_277721286.1, 407 aa)
  (6R)-5,10-methylene-5,6,7,8-tetrahydrofolate + glycine + H2O = (6S)-5,6,7,8-tetrahydrofolate + L-serine
Not found in this genome: SerC (COG1932)

Pathway or system: Serine biosynthesis.
